L-valine biosynthesis in Saccharomonospora amisosensis

Class: Amino-acid biosynthesis. Proteins placed by automatic annotation (unreviewed entries).

Sub-pathway: L-valine from pyruvate
Step 1 of 4: acetolactate synthase (EC 2.2.1.6). Genes: FHU38_004011 (A0A7X5UT05), FHU38_004012 (A0A7X5UT18)
  2 pyruvate + H(+) = (2S)-2-acetolactate + CO2 [RHEA:25249]
Step 2 of 4: ketol-acid reductoisomerase (NADP(+)) (EC 1.1.1.86); ketol-acid reductoisomerase [NAD(P)(+)] (EC 1.1.1.383). Genes: ilvC (FHU38_004010, A0A7X5USZ2)
  (2R)-2,3-dihydroxy-3-methylbutanoate + NADP(+) = (2S)-2-acetolactate + NADPH + H(+) [RHEA:22068]
  (2R,3R)-2,3-dihydroxy-3-methylpentanoate + NADP(+) = (S)-2-ethyl-2-hydroxy-3-oxobutanoate + NADPH + H(+) [RHEA:13493]
Step 3 of 4: dihydroxy-acid dehydratase (EC 4.2.1.9). Genes: ilvD (FHU38_004014, A0A7X5UT34)
  (2R)-2,3-dihydroxy-3-methylbutanoate = 3-methyl-2-oxobutanoate + H2O [RHEA:24809]
  (2R,3R)-2,3-dihydroxy-3-methylpentanoate = (S)-3-methyl-2-oxopentanoate + H2O [RHEA:27694]
Step 3 of 4: dihydroxy-acid dehydratase (EC 4.2.1.9). Genes: ilvD (FHU38_004070, A0A7X5UT31)
  (2R,3R)-2,3-dihydroxy-3-methylpentanoate = (S)-3-methyl-2-oxopentanoate + H2O [RHEA:27694]
  (2R)-2,3-dihydroxy-3-methylbutanoate = 3-methyl-2-oxobutanoate + H2O [RHEA:24809]
Step 4 of 4: branched-chain-amino-acid transaminase (EC 2.6.1.42). Genes: FHU38_003840 (A0A7X5ZSF2)
  L-leucine + 2-oxoglutarate = 4-methyl-2-oxopentanoate + L-glutamate [RHEA:18321]
  L-valine + 2-oxoglutarate = 3-methyl-2-oxobutanoate + L-glutamate [RHEA:24813]
  L-isoleucine + 2-oxoglutarate = (S)-3-methyl-2-oxopentanoate + L-glutamate [RHEA:24801]
